A KEGG organism pathway
Organism: Lentilactobacillus parabuchneri (Prokaryotes > Bacteria > Bacilli > Lentilactobacillus)
Derived from the reference map by orthology, which does not show that the pathway is active here.

[Reaction sequence 1]
Step 1: beta-D-Glucose 6-phosphate => D-Glucono-1,5-lactone 6-phosphate. beta-D-Glucose 6-phosphate + NADP+ <=> D-Glucono-1,5-lactone 6-phosphate + NADPH + H+ (R02736, EC 1.1.1.363, 1.1.1.49). Catalysed by glucose-6-phosphate 1-dehydrogenase: FAM21731_01240. Alternatively: beta-D-Glucose 6-phosphate + NAD+ <=> D-Glucono-1,5-lactone 6-phosphate + NADH + H+ (R10907, EC 1.1.1.363). Catalysed by glucose-6-phosphate 1-dehydrogenase: FAM21731_01240.
Step 2: D-Glucono-1,5-lactone 6-phosphate => 6-Phospho-D-gluconate. D-Glucono-1,5-lactone 6-phosphate + H2O <=> 6-Phospho-D-gluconate (R02035, EC 3.1.1.31). Catalysed by 6-phosphogluconolactonase: FAM21731_00986, FAM21731_01414.
Step 3: 6-Phospho-D-gluconate => D-Ribulose 5-phosphate. 6-Phospho-D-gluconate + NADP+ <=> D-Ribulose 5-phosphate + CO2 + NADPH + H+ (R01528, EC 1.1.1.44). Catalysed by 6-phosphogluconate dehydrogenase: FAM21731_01239, FAM21731_01290. Alternatively: 6-Phospho-D-gluconate + NAD+ <=> D-Ribulose 5-phosphate + CO2 + NADH + H+ (R10221, EC 1.1.1.343). Catalysed by 6-phosphogluconate dehydrogenase: FAM21731_01239, FAM21731_01290.

[Reaction sequence 2 (genes listed for only part of it)]
Step 1: beta-D-Glucose 6-phosphate => D-Glucono-1,5-lactone 6-phosphate. Reaction R02736 (FAM21731_01240), as in step 1 of reaction sequence 1. Alternatively: Reaction R10907 (FAM21731_01240), as in step 1 of reaction sequence 1.
Step 2: D-Glucono-1,5-lactone 6-phosphate => 6-Phospho-D-gluconate. Reaction R02035 (FAM21731_00986, FAM21731_01414), as in step 2 of reaction sequence 1.
Step 3: 6-Phospho-D-gluconate => D-Ribulose 5-phosphate. Reaction R01528 (FAM21731_01239, FAM21731_01290), as in step 3 of reaction sequence 1. Alternatively: Reaction R10221 (FAM21731_01239, FAM21731_01290), as in step 3 of reaction sequence 1.
Step 4: D-Ribulose 5-phosphate <=> D-Xylulose 5-phosphate (R01529, EC 5.1.3.1). Catalysed by ribulose-phosphate 3-epimerase: FAM21731_02331.
Step 5: From the product of step 3: D-Ribulose 5-phosphate <=> D-Ribose 5-phosphate. D-Ribose 5-phosphate <=> D-Ribulose 5-phosphate (R01056, EC 5.3.1.6). Catalysed by ribose 5-phosphate isomerase A: FAM21731_01973.
Step 6: D-Ribose 5-phosphate + D-Xylulose 5-phosphate <=> Sedoheptulose 7-phosphate + D-Glyceraldehyde 3-phosphate. Reaction R01641. No gene is listed for this step.
Step 7: Sedoheptulose 7-phosphate + D-Glyceraldehyde 3-phosphate <=> D-Erythrose 4-phosphate + D-Fructose 6-phosphate. Reaction R08575. No gene is listed for this step.
Step 8: D-Erythrose 4-phosphate + D-Xylulose 5-phosphate <=> D-Fructose 6-phosphate + D-Glyceraldehyde 3-phosphate. Reaction R01067. No gene is listed for this step.
Step 9: D-Fructose 6-phosphate <=> alpha-D-Glucose 6-phosphate. alpha-D-Glucose 6-phosphate <=> D-Fructose 6-phosphate (R13199, EC 5.3.1.9). Catalysed by glucose-6-phosphate isomerase: FAM21731_01158.
Step 10: alpha-D-Glucose 6-phosphate <=> beta-D-Glucose 6-phosphate (R02739, EC 5.3.1.9). Catalysed by glucose-6-phosphate isomerase: FAM21731_01158.

[Further reactions]
- 2-Dehydro-3-deoxy-6-phospho-D-gluconate <=> D-Glyceraldehyde 3-phosphate + Pyruvate (R05605, EC 4.1.2.14). Catalysed by 2-dehydro-3-deoxyphosphogluconate aldolase / (4S)-4-hydroxy-2-oxoglutarate aldolase: FAM21731_00325, FAM21731_00969, FAM21731_00919.
- D-Ribose 5-phosphate <=> 5-Phospho-alpha-D-ribose 1-diphosphate. ATP + D-Ribose 5-phosphate <=> AMP + 5-Phospho-alpha-D-ribose 1-diphosphate (R01049, EC 2.7.6.1). Catalysed by ribose-phosphate pyrophosphokinase: FAM21731_00191, FAM21731_01845.
- 2-Dehydro-3-deoxy-D-gluconate => 2-Dehydro-3-deoxy-6-phospho-D-gluconate. ATP + 2-Dehydro-3-deoxy-D-gluconate <=> ADP + 2-Dehydro-3-deoxy-6-phospho-D-gluconate (R01541, EC 2.7.1.45). Catalysed by 2-dehydro-3-deoxygluconokinase: FAM21731_00968, FAM21731_00296, FAM21731_00324.
- D-Xylulose 5-phosphate => D-Glyceraldehyde 3-phosphate. D-Xylulose 5-phosphate + Orthophosphate <=> Acetyl phosphate + D-Glyceraldehyde 3-phosphate + H2O (R01621, EC 4.1.2.9). Catalysed by xylulose-5-phosphate/fructose-6-phosphate phosphoketolase: FAM21731_01263, FAM21731_01435.
- alpha-D-Glucose 6-phosphate <=> beta-D-Fructose 6-phosphate (R02740, EC 5.3.1.9). Catalysed by glucose-6-phosphate isomerase: FAM21731_01158.
- D-Gluconic acid => 6-Phospho-D-gluconate. ATP + D-Gluconic acid <=> ADP + 6-Phospho-D-gluconate (R01737, EC 2.7.1.12). Catalysed by gluconokinase: FAM21731_01775, FAM21731_01303.
- D-Ribose <=> D-Ribose 5-phosphate. ATP + D-Ribose <=> ADP + D-Ribose 5-phosphate (R01051, EC 2.7.1.15). Catalysed by ribokinase: FAM21731_00188, FAM21731_00932, FAM21731_00938.
- alpha-D-Ribose 1-phosphate <=> D-Ribose 5-phosphate (R01057, EC 5.4.2.2, 5.4.2.7). Catalysed by phosphoglucomutase: FAM21731_01332; phosphopentomutase: FAM21731_00373, FAM21731_01754.
- 2-Deoxy-D-ribose 1-phosphate <=> 2-Deoxy-D-ribose 5-phosphate (R02749, EC 5.4.2.7). Catalysed by phosphopentomutase: FAM21731_00373, FAM21731_01754.
- 2-Deoxy-D-ribose 5-phosphate <=> D-Glyceraldehyde 3-phosphate. 2-Deoxy-D-ribose 5-phosphate <=> D-Glyceraldehyde 3-phosphate + Acetaldehyde (R01066, EC 4.1.2.4). Catalysed by deoxyribose-phosphate aldolase: FAM21731_00936, FAM21731_01753.
- Deoxyribose <=> 2-Deoxy-D-ribose 5-phosphate. 2-Deoxy-D-ribose 5-phosphate + ADP <=> Deoxyribose + ATP (R02750, EC 2.7.1.15). Catalysed by ribokinase: FAM21731_00188, FAM21731_00932, FAM21731_00938.

This pathway is Pentose phosphate pathway - Lentilactobacillus parabuchneri.
KEGG pathway lpar00030
Class: Metabolism > Carbohydrate metabolism

[Modules complete in this genome]
- Glucuronate degradation, glucuronate => pyruvate + glyceraldehyde-3P (M00061)
- PRPP biosynthesis, ribose-5P => PRPP (M00005)
- Pentose phosphate pathway, oxidative phase, glucose-6P => ribulose-5P (M00006)
